UDP-α-D-galacturonate biosynthesis II (from D-galacturonate)

Organism: Aquilegia coerulea
Source: AcoeruleaCyc enzyme list, placed on PMN pathways by enzyme name (computationally predicted pathway/genome database)

Steps:
1. aldehydo-D-galacturonate <=> D-galactopyranuronate (RXN-14753; spontaneous)
2. D-galactopyranuronate + ATP => H+ + α-D-galacturonate 1-phosphate + ADP (EC 2.7.1.44; GALACTURONOKINASE-RXN)
   enzyme: D-galacturonokinase, encoded by Aqcoe7G287300
3. H+ + α-D-galacturonate 1-phosphate + UTP => UDP-α-D-galacturonate + diphosphate (RXN-3)
   no enzyme is linked to this step in the database

Genes (1): Aqcoe7G287300

Identifier: PWY-4
Synonyms: UDP-D-galacturonate biosynthesis (salvage pathway)
Pathway class: UDP-sugar Biosynthesis
Linked pathways: UDP-α-D-galacturonate -> homogalacturonan biosynthesis
Evidence in the reference record: experimental
References: PMID 14479162, 13752745, 14479161

Summary (from the reference record of this pathway):
General Information: Galacturonate (GalA) is a major sugar residue of plant pectic polysaccharides and a minor component of some plant arabinogalactan proteins (Darvill et al., 1980; Yates et al., 1996). GalA is also found in various cell-surface polysaccharides of different Gram negative bacteria (for review see [PMID 15563616]). The existence of GalA is not restricted to Gram-negative bacteria being present in the capsular polysaccharide of the Gram-positive human pathogen type-I Streptococcus pneumoniae, as well as in certain polysaccharides of the Cyanobacterium spp.. The synthesis of GalA-containing polymers requires UDP-α-D-galacturonate (UDP-GalA). The formation of UDP-D-GalA occurs via two routes: a) a salvage pathway leading to the formation of UDP-D-GalA from free galacturonate (this pathway), and b) a de novo synthesis route involving the epimerisation of UDP-D-glucuronate by a UDP-D-glucuronate 4-epimerase (UDP-α-D-galacturonate biosynthesis I (from UDP-D-glucuronate)). In plants, the primary role of the sugar salvage pathways is presumed to be in the recycling of sugars derived from the turnover of macromolecules such as polysaccharides, galactolipids and proteoglycans, which have sugar components. Key Notes on the Enzymes: The galacturonokinase and UDP-D-galacturonate pyrophosphorylase activities characterizing this pathway have been found in plants from extracts of Phaseolus aureus; unfortunately, further enzymatic characterization is not available at this time.
